Urea cycle in Paenibacillus tianmuensis

Class: Nitrogen metabolism. Proteins placed by automatic annotation (unreviewed entries).

Sub-pathway: L-ornithine and urea from L-arginine
Step 1 of 1: arginase (EC 3.5.3.1). Genes: SAMN04487970_1004154 (A0A1G4PXF3)
  L-arginine + H2O = urea + L-ornithine [RHEA:20569]
